Riemerella anatipestifer 20190403E1-1
=====================================

Carbohydrate-active enzymes of this genome, by CAZy family (locus or protein name [GenBank protein]).
Taxonomy ID: 34085
Lineage: cellular organisms; Bacteria; Pseudomonadati; FCB group; Bacteroidota/Chlorobiota group; Bacteroidota; Flavobacteriia; Flavobacteriales; Weeksellaceae; Riemerella
Glycoside Hydrolases (GH) in 5 proteins; GlycosylTransferases (GT) in 36 proteins; Carbohydrate Esterases (CE) in 2 proteins; Carbohydrate-Binding Modules (CBM) in 2 proteins

GH3
  J6M13_06930 [QYR01662.1]
GH25
  J6M13_04035 [QYR01473.1]
GH73+CBM50+CBM50
  J6M13_08315 [QYR00441.1]
GH97
  J6M13_00115 [QYR00742.1]
GH171
  J6M13_07635 [QYR01669.1]
GT2
  J6M13_06860 [QYR00179.1]
  J6M13_10295 [QYR01781.1]
  J6M13_01450 [QYR00987.1]
  J6M13_04335 [QYR01525.1]
  J6M13_06835 [QYR00174.1]
  J6M13_00980 [QYR00899.1]
  J6M13_04820 [QYR01616.1]
  J6M13_00935 [QYR00890.1]
  J6M13_01655 [QYR01026.1]
  J6M13_06870 [QYR00181.1]
  J6M13_03430 [QYR01354.1]
  J6M13_05755 [QYQ99969.1]
  J6M13_03760 [QYR01418.1]
  J6M13_00700 [QYR00847.1]
  J6M13_10055 [QYR01770.1]
GT4
  J6M13_06935 (BshA) [QYR00193.1]
  J6M13_03745 [QYR01415.1]
  J6M13_05045 [QYQ99839.1]
  J6M13_03730 [QYR01412.1]
  J6M13_04340 [QYR01526.1]
  J6M13_03740 [QYR01414.1]
  J6M13_00710 [QYR00849.1]
  J6M13_10025 (fragment) [QYR01765.1]
  J6M13_00485 [QYR00805.1]
  J6M13_04320 [QYR01522.1]
GT5
  J6M13_07920 (fragment) [QYR00367.1]
GT19
  J6M13_03650 (LpxB) [QYR01396.1]
GT28
  J6M13_05285 (MurG) [QYQ99883.1]
GT30
  J6M13_06440 [QYR00099.1]
GT32
  J6M13_06850 [QYR00177.1]
GT51
  J6M13_00160 (MtgA) [QYR00749.1]
  J6M13_10105 [QYR01689.1]
GT119
  J6M13_06415 (RodA) [QYR00094.1]
  J6M13_05290 [QYQ99884.1]
GT122
  J6M13_05725 [QYQ99963.1]
GTnc
  J6M13_08580 [QYR00492.1]
CE11
  J6M13_03075 [QYR01286.1]
CE14
  J6M13_04775 (Bshb1) [QYR01607.1]
CBM50+CBM50+CBM50
  J6M13_06185 [QYR00048.1]